Type II secretion/Type IV pili in Aquisphaera giovannonii OJF2

Genome GCF_008087625.1 (Planctomycetota); 12 of 27 orthologous groups present.

- GspD, Type II/type III secretion systems/type IV pilus secretin GspD/PulD/PilQ/YscC/InvG/EscC/HrcC,GspD/ SctC family (COG1450): OJF2_RS21465 (WP_148595595.1, 1062 aa), OJF2_RS27155 (WP_246196174.1, 1414 aa)
- GspE, Type II secretion system/type IV pilus assembly ATPase GspE/PulE/PilB (COG2804): OJF2_RS21525 (WP_148595606.1, 578 aa), OJF2_RS26100 (WP_168222052.1, 523 aa), OJF2_RS28850 (WP_148596894.1, 417 aa), OJF2_RS31140 (WP_148597296.1, 586 aa), OJF2_RS33020 (WP_148597631.1, 583 aa), OJF2_RS33030 (WP_148597633.1, 571 aa)
- GspF, Type II secretion system/type IV pilus membrane platform protein GspF/PulF/PilC (COG1459): OJF2_RS05525 (WP_148592003.1, 442 aa), OJF2_RS21495 (WP_148595601.1, 364 aa), OJF2_RS27400 (WP_148596642.1, 434 aa), OJF2_RS27405 (WP_148596643.1, 356 aa), OJF2_RS27410 (WP_210420199.1, 334 aa), OJF2_RS33035 (WP_148597634.1, 414 aa)
- GspL, Type II secretion system/type IV pilus alignment protein GspL/PulL/PilM (COG4972): OJF2_RS41265 (WP_148596597.1, 865 aa)
- GspO, Type II secretion system/type IV prepilin peptidase GspO/PulO/PilD (COG1989): OJF2_RS26300 (WP_148598903.1, 327 aa)
- GspO, Type II secretion system/type IV prepilin peptidase GspO/PulO/PilD (COG2165): OJF2_RS00710 (WP_148590336.1, 257 aa), OJF2_RS00925 (WP_148590422.1, 344 aa), OJF2_RS01155 (WP_148590494.1, 357 aa), OJF2_RS02435 (WP_148590921.1, 372 aa), OJF2_RS03005 (WP_148591125.1, 356 aa), OJF2_RS03060 (WP_148598586.1, 357 aa), OJF2_RS03925 (WP_148591449.1, 304 aa), OJF2_RS04805 (WP_148591759.1, 327 aa), OJF2_RS04810 (WP_210420414.1, 572 aa), OJF2_RS05120 (WP_148591872.1, 331 aa), OJF2_RS05560 (WP_148592016.1, 363 aa), OJF2_RS06395 (WP_148592307.1, 371 aa), OJF2_RS07670 (WP_148592725.1, 346 aa), OJF2_RS07935 (WP_148592824.1, 343 aa), OJF2_RS08175 (WP_148592908.1, 363 aa), OJF2_RS09780 (WP_148593445.1, 359 aa), OJF2_RS09785 (WP_148593447.1, 355 aa), OJF2_RS10760 (WP_148593727.1, 319 aa), OJF2_RS11255 (WP_148593800.1, 366 aa), OJF2_RS12445 (WP_148594013.1, 366 aa), OJF2_RS12580 (WP_261344089.1, 383 aa), OJF2_RS12840 (WP_148594078.1, 628 aa), OJF2_RS13075 (WP_148594118.1, 265 aa), OJF2_RS13445 (WP_148594184.1, 379 aa), OJF2_RS13605 (WP_148594212.1, 361 aa), OJF2_RS13850 (WP_148594253.1, 370 aa), OJF2_RS14265 (WP_148594326.1, 332 aa), OJF2_RS14850 (WP_210420618.1, 355 aa), OJF2_RS15445 (WP_148594531.1, 306 aa), OJF2_RS15705 (WP_168221830.1, 346 aa), OJF2_RS15870 (WP_148594606.1, 324 aa), OJF2_RS15890 (WP_148594609.1, 377 aa), OJF2_RS15905 (WP_148594611.1, 357 aa), OJF2_RS16405 (WP_148594694.1, 352 aa), OJF2_RS16645 (WP_148594739.1, 372 aa), OJF2_RS18035 (WP_148594984.1, 366 aa), OJF2_RS18585 (WP_148595085.1, 381 aa), OJF2_RS18710 (WP_148595110.1, 381 aa), OJF2_RS18750 (WP_148595118.1, 390 aa), OJF2_RS18755 (WP_148595119.1, 382 aa), OJF2_RS18825 (WP_148595129.1, 383 aa), OJF2_RS18885 (WP_148595140.1, 349 aa), OJF2_RS19750 (WP_168221932.1, 301 aa), OJF2_RS20240 (WP_148595386.1, 346 aa), OJF2_RS20385 (WP_148595415.1, 354 aa), OJF2_RS20395 (WP_148595417.1, 357 aa), OJF2_RS20690 (WP_246196089.1, 345 aa), OJF2_RS20815 (WP_148595482.1, 343 aa), OJF2_RS21045 (WP_148595523.1, 414 aa), OJF2_RS21550 (WP_148595611.1, 342 aa), OJF2_RS22010 (WP_148595694.1, 342 aa), OJF2_RS22455 (WP_148595772.1, 351 aa), OJF2_RS22485 (WP_148595777.1, 315 aa), OJF2_RS23270 (WP_148595917.1, 339 aa), OJF2_RS26745 (WP_148596523.1, 336 aa), OJF2_RS26915 (WP_148596555.1, 354 aa), OJF2_RS27370 (WP_148596636.1, 299 aa), OJF2_RS27375 (WP_148596637.1, 318 aa), OJF2_RS27380 (WP_148596638.1, 299 aa), OJF2_RS28040 (WP_210420633.1, 360 aa), OJF2_RS28165 (WP_148596779.1, 335 aa), OJF2_RS28285 (WP_148596798.1, 358 aa), OJF2_RS28535 (WP_148596842.1, 348 aa), OJF2_RS28725 (WP_148598948.1, 355 aa), OJF2_RS28845 (WP_148596893.1, 315 aa), OJF2_RS29070 (WP_148596936.1, 361 aa), OJF2_RS30135 (WP_148597113.1, 327 aa), OJF2_RS31205 (WP_148597306.1, 360 aa), OJF2_RS31315 (WP_148597327.1, 344 aa), OJF2_RS31830 (WP_148597418.1, 329 aa), OJF2_RS32010 (WP_148597450.1, 389 aa), OJF2_RS32155 (WP_148597477.1, 336 aa), OJF2_RS32825 (WP_148597597.1, 361 aa), OJF2_RS33070 (WP_148597639.1, 433 aa), OJF2_RS33120 (WP_148597646.1, 350 aa), OJF2_RS33715 (WP_148597753.1, 337 aa), OJF2_RS33875 (WP_148597778.1, 374 aa), OJF2_RS33915 (WP_148597785.1, 332 aa), OJF2_RS33960 (WP_148597794.1, 386 aa), OJF2_RS34335 (WP_148597861.1, 358 aa), OJF2_RS35090 (WP_168222223.1, 328 aa), OJF2_RS35235 (WP_148599049.1, 323 aa), OJF2_RS35685 (WP_148598101.1, 390 aa), OJF2_RS36275 (WP_148598205.1, 368 aa), OJF2_RS36420 (WP_148598230.1, 354 aa), OJF2_RS36480 (WP_148598242.1, 355 aa), OJF2_RS36915 (WP_148598317.1, 331 aa), OJF2_RS37000 (WP_148598330.1, 347 aa), OJF2_RS37285 (WP_148598382.1, 380 aa), OJF2_RS37940 (WP_148598494.1, 306 aa), OJF2_RS38220 (WP_148598544.1, 380 aa), OJF2_RS38710 (WP_148599188.1, 328 aa), OJF2_RS39595 (WP_168222181.1, 442 aa), OJF2_RS39845 (WP_148590564.1, 352 aa), OJF2_RS40595 (WP_246196567.1, 818 aa), OJF2_RS41020 (WP_246196335.1, 1042 aa)
- PulJ, Type II secretion system protein PulJ/XcpW (COG4795): OJF2_RS33060 (WP_246196269.1, 752 aa)
- FimV, Type IV pilus assembly protein FimV (COG3170): OJF2_RS28350 (WP_210420212.1, 717 aa)
- PilE, Type IV pilus minor pilin/pseudopilin PilE (COG4968): OJF2_RS21490 (WP_148595600.1, 156 aa), OJF2_RS21500 (WP_148595602.1, 168 aa)
- PilF, Type IV pilus assembly pilotin PilF, contains TPR repeats (COG3063): OJF2_RS04860 (WP_210420415.1, 1262 aa), OJF2_RS06055 (WP_148592187.1, 859 aa), OJF2_RS08585 (WP_246196455.1, 957 aa), OJF2_RS08965 (WP_148593160.1, 1241 aa), OJF2_RS09455 (WP_168221698.1, 539 aa), OJF2_RS10185 (WP_148593587.1, 1317 aa), OJF2_RS13085 (WP_148594120.1, 308 aa), OJF2_RS13365 (WP_168221767.1, 495 aa), OJF2_RS13370 (WP_148594169.1, 501 aa), OJF2_RS13840 (WP_168221785.1, 427 aa), OJF2_RS15915 (WP_148594613.1, 819 aa), OJF2_RS18455 (WP_148595062.1, 1026 aa)
- PilT, Type IV pilus retraction ATPase PilT/PilU (COG2805): OJF2_RS13230 (WP_168221765.1, 358 aa), OJF2_RS31135 (WP_148597295.1, 383 aa), OJF2_RS33025 (WP_148597632.1, 370 aa), OJF2_RS35760 (WP_148598116.1, 368 aa)
- PilV, Type IV pilus minor pilin/pseudopilin PilV (COG4967): OJF2_RS33055 (WP_148597637.1, 475 aa)
Not found in this genome: EpsS (COG6003), FimT (COG4970), GspC (COG3031), GspM (COG3166), GspN (COG6001), GspS (COG6002), ComE (COG4796), PilO (COG3167), PilA (COG4969), PilJ (COG6004), PilW (COG4966), PilX (COG4726), PilY1 (COG3419), PilX2 (COG6006), PilY2 (COG6005)
